Th17 cell differentiation - Sorex fumeus (smoky shrew)
KEGG pathway sfum04659
Organism: Sorex fumeus (smoky shrew) (Eukaryotes > Animals > Mammals > Eulipotyphla)
Derived from the reference map by orthology, which does not show that the pathway is active here.
Class: Organismal Systems > Immune system

Interactions and regulation (reference wiring, genes placed by orthology):
* IL1B activates IL1R1/IL1RAP.
* IL1R1/IL1RAP indirectly activates MAPK12 group (MAPK12, MAPK11, MAPK14, MAPK13) and MTOR.
* MTOR indirectly induces expression of RORC and RORA.
* MAPK12 group indirectly induces expression of RORC and RORA.
* TGFB1 activates TGFBR1/TGFBR2.
* TGFBR1/TGFBR2 activates SMAD2/SMAD3/SMAD4.
* SMAD2/SMAD3/SMAD4 induces expression of RORC, RORA and IL23R/IL12RB1.
* IL21 activates the complex of JAK1/JAK3 + IL21R/IL2RG.
* IL6 activates the complex of JAK1/JAK2 + IL6R/IL6ST.
* IL23A activates the complex of JAK2 + TYK2 + IL23R/IL12RB1.
* IL21R/IL2RG activates STAT3.
* STAT3 induces expression of RORC, RORA, HIF1A, IL23R/IL12RB1, IL17A, IL17F, IL21 and IL22.
* IL6R/IL6ST activates STAT3.
* IL23R/IL12RB1 activates STAT3.
* CD4 binds LCK.
* LCK activates 130035483 [ZAP70].
* 130035483 [ZAP70] activates LAT.
* LAT activates PLCG1.
* LAT indirectly activates MAPK1/MAPK3, MAPK12 group and MAPK10 group (MAPK10, MAPK9, TMPRSS12, MAPK8).
* PLCG1 activates D-myo-Inositol 1,4,5-trisphosphate and Diacylglycerol.
* Diacylglycerol activates PRKCQ.
* MAPK12 group activates JUN by phosphorylation.
* MAPK1/MAPK3 activates FOS by phosphorylation.
* MAPK10 group activates JUN by phosphorylation.
* Calcium cation activates PPP3CB group (PPP3CB, PPP3CA, PPP3CC, PPP3R2, PPP3R1, 130029548 [PPP3C]).
* PPP3CB group activates NFATC2/NFATC1/NFATC3 by dephosphorylation.
* NFATC2/NFATC1/NFATC3 induces expression of IL17A, IL17F, IL21 and IL22.
* The complex of HSP90AA1/HSP90AB1 + AHR indirectly activates IL17A, IL17F, IL21 and IL22.
* The complex of RORC + RORA induces expression of IL17A, IL17F, IL21 and IL22.
* The complex of 130016925 [CD3E] + 130016929 [CD3G] + 130016829 [CD3D] + CD247 binds 130035483 [ZAP70].
* CHUK/IKBKB/IKBKG phosphorylates NFKBIB/NFKBIA.
* IL4 activates the complex of JAK1/JAK3 + IL4R/IL2RG.
* IL4R/IL2RG activates STAT6.
* IL27/EBI3 activates the complex of JAK1/JAK2 + TYK2.
* IFNG activates the complex of JAK1/JAK2 + IFNGR1/IFNGR2.
* IFNGR1/IFNGR2 activates STAT1.
* STAT1 induces expression of TBX21.
* TBX21 inhibits RUNX1.
* RUNX1 induces expression of RORC.
* SMAD2/SMAD3/SMAD4 induces expression of FOXP3.
* IL2 activates the complex of JAK1/JAK3 + IL2RA/IL2RB/IL2RG.
* Retinoate indirectly activates the complex of RARA + RXRA/RXRB/RXRG.
* The complex of RARA + RXRA/RXRB/RXRG induces expression of FOXP3.
* IL2RA/IL2RB/IL2RG activates STAT5B/130035201 [STAT5A].
* STAT5B/130035201 [STAT5A] induces expression of FOXP3.
* FOXP3 binds RUNX1.
* FOXP3 inhibits RORC.
* RORC induces expression of IL17A, IL17F, IL21 and IL22.

Genes:
* PLCG1 (130030466): (RefSeq) 1-phosphatidylinositol 4,5-bisphosphate phosphodiesterase gamma-1 isoform X1 [K01116; EC 3.1.4.11]
* NFKB1 (130023569): nuclear factor NF-kappa-B p105 subunit [K02580]
* NFKBIB (130043866): NF-kappa-B inhibitor beta [K02581]
* HSP90AA1 (130023196): (RefSeq) heat shock protein HSP 90-alpha [K04079]
* HSP90AB1 (130034565): (RefSeq) heat shock protein HSP 90-beta [K04079]
* PPP3CB (130022570): (RefSeq) serine\/threonine-protein phosphatase 2B catalytic subunit beta isoform isoform X1 [K04348; EC 3.1.3.16]
* PPP3CA (130023492): (RefSeq) protein phosphatase 3 catalytic subunit alpha isoform X1 [K04348; EC 3.1.3.16]
* PPP3CC (130028341): (RefSeq) serine\/threonine-protein phosphatase 2B catalytic subunit gamma isoform [K04348; EC 3.1.3.16]
* 130029548: LOW QUALITY PROTEIN: serine\/threonine-protein phosphatase 2B catalytic subunit beta isoform-like [K04348; EC 3.1.3.16]
* MAPK1 (130029757): mitogen-activated protein kinase 1 [K04371; EC 2.7.11.24]
* MAPK3 (130045948): mitogen-activated protein kinase 3 isoform X1 [K04371; EC 2.7.11.24]
* FOS (130041287): (RefSeq) protein c-Fos [K04379]
* IL1R1 (130035563): interleukin 1 receptor type I [K04386]
* TGFBR2 (130037641): (RefSeq) TGF-beta receptor type-2 [K04388; EC 2.7.11.30]
* MAPK10 (130020584): (RefSeq) mitogen-activated protein kinase 10 isoform X1 [K04440; EC 2.7.11.24]
* MAPK9 (130024883): (RefSeq) mitogen-activated protein kinase 9 isoform X1 [K04440; EC 2.7.11.24]
* TMPRSS12 (130029124): (RefSeq) LOW QUALITY PROTEIN: transmembrane protease serine 12 [K04440; EC 2.7.11.24]
* MAPK8 (130038554): (RefSeq) mitogen-activated protein kinase 8 isoform X1 [K04440; EC 2.7.11.24]
* MAPK12 (130016368): (RefSeq) mitogen-activated protein kinase 12 [K04441; EC 2.7.11.24]
* MAPK11 (130016369): (RefSeq) mitogen-activated protein kinase 11 isoform X1 [K04441; EC 2.7.11.24]
* MAPK14 (130040333): (RefSeq) mitogen-activated protein kinase 14 isoform X1 [K04441; EC 2.7.11.24]
* MAPK13 (130040334): (RefSeq) mitogen-activated protein kinase 13 isoform X1 [K04441; EC 2.7.11.24]
* NFATC1 (130039625): nuclear factor of activated T-cells, cytoplasmic 1 [K04446]
* JAK2 (130016227): (RefSeq) tyrosine-protein kinase JAK2 [K04447; EC 2.7.10.2]
* JUN (130031088): transcription factor AP-1 [K04448]
* CHUK (130029727): (RefSeq) inhibitor of nuclear factor kappa-B kinase subunit alpha [K04467; EC 2.7.11.10]
* SMAD2 (130045341): mothers against decapentaplegic homolog 2 [K04500]
* SMAD4 (130045257): mothers against decapentaplegic homolog 4 [K04501]
* IL1B (130036776): interleukin 1 beta [K04519]
* TGFBR1 (130026308): (RefSeq) TGF-beta receptor type-1 isoform X1 [K04674; EC 2.7.11.30]
* IFNG (130038886): interferon gamma [K04687]
* STAT3 (130035353): signal transducer and activator of transcription 3 [K04692]
* IL1RAP (130030425): interleukin 1 receptor accessory protein [K04723]
* NFKBIA (130041473): (RefSeq) NF-kappa-B inhibitor alpha [K04734]
* RELA (130040016): transcription factor p65 [K04735]
* IL6R (130032084): interleukin 6 receptor [K05055]
* IL6ST (130021338): interleukin 6 signal transducer [K05060]
* IL12RB1 (130028831): interleukin 12 receptor beta-1 [K05063]
* IL23R (130030979): interleukin 23 receptor [K05065]
* IL2RA (130023980): interleukin 2 receptor alpha [K05068]
* IL2RB (130044816): interleukin 2 receptor beta [K05069]
* IL2RG (130038156): interleukin 2 receptor gamma [K05070]
* IL4R (130046015): interleukin 4 receptor [K05071]
* IL21R (130045914): interleukin 21 receptor [K05075]
* IFNGR1 (130034591): interferon gamma receptor 1 [K05132]
* IFNGR2 (130018609): interferon gamma receptor 2 [K05133]
* IL6 (130027422): interleukin 6 [K05405]
* IL23A (130029342): interleukin 23 subunit alpha [K05426]
* IL2 (130042363): interleukin 2 [K05429]
* IL4 (130033065): interleukin 4 [K05430]
* IL21 (130042380): interleukin 21 [K05434]
* IL22 (130038885): interleukin 22 [K05445]
* IL17A (130038835): interleukin 17A [K05489]
* IL17F (130038829): interleukin 17F [K05494]
* LCK (130031891): (RefSeq) tyrosine-protein kinase Lck [K05856; EC 2.7.10.2]
* PPP3R2 (130026302): serine/threonine-protein phosphatase 2B regulatory subunit [K06268]
* PPP3R1 (130036743): serine/threonine-protein phosphatase 2B regulatory subunit [K06268]
* 130016829: T-cell surface glycoprotein CD3 delta chain [K06450]
* 130016925: T-cell surface glycoprotein CD3 epsilon chain [K06451]
* 130016929: T-cell surface glycoprotein CD3 gamma chain [K06452]
* CD247 (130017791): CD3Z antigen, zeta polypeptide [K06453]
* CD4 (130016198): T-cell surface glycoprotein CD4 [K06454]
* 130040417: HLA class II histocompatibility antigen, DM beta chain [K06752]
* MTOR (130020247): (RefSeq) serine/threonine-protein kinase mTOR [K07203; EC 2.7.11.1]
* IKBKB (130026074): (RefSeq) inhibitor of nuclear factor kappa-B kinase subunit beta [K07209; EC 2.7.11.10]
* IKBKG (130017945): inhibitor of nuclear factor kappa-B kinase subunit gamma [K07210]
* 130035483: tyrosine-protein kinase ZAP-70 [K07360; EC 2.7.10.2]
* LAT (130045912): linker for activation of T cells family member 1 [K07362]
* HIF1A (130041149): hypoxia-inducible factor 1 alpha [K08268]
* RUNX1 (130018562): runt-related transcription factor 1 [K08367]
* RXRA (130040733): retinoid X receptor alpha [K08524]
* RXRB (130040383): retinoid X receptor beta [K08525]
* RXRG (130018805): retinoid X receptor gamma [K08526]
* RARA (130035806): retinoic acid receptor alpha [K08527]
* RORA (130038993): RAR-related orphan receptor alpha [K08532]
* RORC (130022119): RAR-related orphan receptor gamma [K08534]
* AHR (130027714): aryl hydrocarbon receptor [K09093]
* FOXP3 (130036701): forkhead box P3 [K10163]
* TBX21 (130035536): T-box protein 21 [K10166]
* JAK1 (130031053): (RefSeq) tyrosine-protein kinase JAK1 [K11217; EC 2.7.10.2]
* JAK3 (130028927): (RefSeq) tyrosine-protein kinase JAK3 [K11218; EC 2.7.10.2]
* TYK2 (130028981): (RefSeq) non-receptor tyrosine-protein kinase TYK2 isoform X1 [K11219; EC 2.7.10.2]
* STAT1 (130021040): signal transducer and activator of transcription 1 [K11220]
* 130035201: signal transducer and activator of transcription 5A [K11223]
* STAT5B (130035382): signal transducer and activator of transcription 5B [K11224]
* STAT6 (130026901): signal transducer and activator of transcription 6 [K11225]
* TGFB1 (130044165): transforming growth factor beta-1 [K13375]
* NFATC2 (130018814): nuclear factor of activated T-cells, cytoplasmic 2 [K17332]
* NFATC3 (130043821): nuclear factor of activated T-cells, cytoplasmic 3 [K17333]
* PRKCQ (130023957): (RefSeq) protein kinase C theta type [K18052; EC 2.7.11.13]
* IL27 (130045910): interleukin 27 subunit alpha [K22629]
* SMAD3 (130035370): mothers against decapentaplegic homolog 3 [K23605]
* EBI3 (130028918): interleukin 27 subunit beta [K24476]
